A KEGG organism pathway
Organism: Leishmania orientalis (Eukaryotes > Protists > Euglenozoa > Kinetoplasts)
The steps and any description are KEGG's general ones. This genome's genes are matched to them by orthology.

[Reaction sequence 1 (genes listed for only part of it)]
Step 1: trans,trans-Farnesyl diphosphate => Presqualene diphosphate. 2 trans,trans-Farnesyl diphosphate <=> Diphosphate + Presqualene diphosphate (R00702, EC 2.5.1.21). Catalysed by farnesyl-diphosphate farnesyltransferase: LSCM4_03404 (92359345).
Step 2: Presqualene diphosphate => Squalene. Presqualene diphosphate + NADPH + H+ <=> Diphosphate + Squalene + NADP+ (R02872, EC 2.5.1.21). Catalysed by farnesyl-diphosphate farnesyltransferase: LSCM4_03404.
Step 3: Squalene => (S)-2,3-Epoxysqualene. Squalene + Oxygen + [Reduced NADPH---hemoprotein reductase] <=> (S)-2,3-Epoxysqualene + [Oxidized NADPH---hemoprotein reductase] + H2O (R02874, EC 1.14.14.17). Catalysed by squalene monooxygenase: LSCM4_07996 (92363806).
Step 4: (S)-2,3-Epoxysqualene <=> Lanosterol (R03199, EC 5.4.99.7). Catalysed by lanosterol synthase: LSCM4_07766 (92363578).
Step 5: Lanosterol => 4,4-Dimethyl-5alpha-cholesta-8,14,24-trien-3beta-ol. Lanosterol + 3 [Reduced NADPH---hemoprotein reductase] + 3 Oxygen <=> 4,4-Dimethyl-5alpha-cholesta-8,14,24-trien-3beta-ol + Formate + 3 [Oxidized NADPH---hemoprotein reductase] + 4 H2O (R05640, EC 1.14.14.154). Catalysed by sterol 14alpha-demethylase: LSCM4_06050 (92361909).
Step 6: 4,4-Dimethyl-5alpha-cholesta-8,14,24-trien-3beta-ol => 14-Demethyllanosterol. 14-Demethyllanosterol + NADP+ <=> 4,4-Dimethyl-5alpha-cholesta-8,14,24-trien-3beta-ol + NADPH + H+ (R05639, EC 1.3.1.70). Catalysed by Delta14-sterol reductase: LSCM4_02917 (92358871).
Step 7: 14-Demethyllanosterol => 4alpha-Methylzymosterol-4-carboxylate. Reaction R07509. No gene is listed for this step.
Step 8: 4alpha-Methylzymosterol-4-carboxylate => 3-Keto-4-methylzymosterol. Reaction R07494. No gene is listed for this step.
Step 9: 3-Keto-4-methylzymosterol => 4alpha-Methylzymosterol. Reaction R07495. No gene is listed for this step.
Step 10: 4alpha-Methylzymosterol => 4alpha-Carboxy-5alpha-cholesta-8,24-dien-3beta-ol. Reaction R12403. No gene is listed for this step.
Step 11: 4alpha-Carboxy-5alpha-cholesta-8,24-dien-3beta-ol => Zymosterone. Reaction R12404. No gene is listed for this step.
Step 12: Zymosterone => Zymosterol. Reaction R12405. No gene is listed for this step.
Step 13: Zymosterol => Fecosterol. S-Adenosyl-L-methionine + Zymosterol <=> S-Adenosyl-L-homocysteine + Fecosterol (R04427, EC 2.1.1.41). Catalysed by sterol 24-C-methyltransferase: LSCM4_00253 (92356276), LSCM4_00254 (92356277).
Step 14: Fecosterol <=> Episterol (R07497). Catalysed by C-8 sterol isomerase: LSCM4_03660 (92359590).
Step 15: Episterol => 5-Dehydroepisterol. Episterol + 2 Ferrocytochrome b5 + Oxygen + 2 H+ <=> 5-Dehydroepisterol + 2 Ferricytochrome b5 + 2 H2O (R07491, EC 1.14.19.20). Catalysed by Delta7-sterol 5-desaturase: LSCM4_04781 (92360696).
Step 16: 5-Dehydroepisterol => Ergosta-5,7,22,24(28)-tetraen-3beta-ol. Reaction R07506. No gene is listed for this step.
Step 17: Ergosta-5,7,22,24(28)-tetraen-3beta-ol => Ergosterol. Ergosterol + NADP+ <=> Ergosta-5,7,22,24(28)-tetraen-3beta-ol + NADPH + H+ (R05641, EC 1.3.1.71). Catalysed by Delta24(24(1))-sterol reductase: LSCM4_02382 (92358347).
Step 18: Ergosterol => Vitamin D2. Ergosterol + hn <=> Vitamin D2 (R03677). Non-enzymatic.

[Further reactions]
  Cycloartenol => 24-Methylidenecycloartanol. Cycloartenol + S-Adenosyl-L-methionine <=> 24-Methylidenecycloartanol + S-Adenosyl-L-homocysteine (R07481, EC 2.1.1.41). Catalysed by sterol 24-C-methyltransferase: LSCM4_00253, LSCM4_00254.
  Obtusifoliol => 4alpha-Methyl-5alpha-ergosta-8,14,24(28)-trien-3beta-ol. Obtusifoliol + 3 [Reduced NADPH---hemoprotein reductase] + 3 Oxygen <=> 4alpha-Methyl-5alpha-ergosta-8,14,24(28)-trien-3beta-ol + Formate + 3 [Oxidized NADPH---hemoprotein reductase] + 4 H2O (R05731, EC 1.14.14.154). Catalysed by sterol 14alpha-demethylase: LSCM4_06050.
  4alpha-Methyl-5alpha-ergosta-8,14,24(28)-trien-3beta-ol => 4alpha-Methylfecosterol. 4alpha-Methyl-5alpha-ergosta-8,14,24(28)-trien-3beta-ol + NADPH + H+ <=> 4alpha-Methylfecosterol + NADP+ (R07483, EC 1.3.1.70). Catalysed by Delta14-sterol reductase: LSCM4_02917.
  Delta7-Avenasterol => 5-Dehydroavenasterol. Delta7-Avenasterol + 2 Ferrocytochrome b5 + Oxygen + 2 H+ <=> 5-Dehydroavenasterol + 2 Ferricytochrome b5 + 2 H2O (R07486, EC 1.14.19.20). Catalysed by Delta7-sterol 5-desaturase: LSCM4_04781.
  Lathosterol => 7-Dehydrocholesterol. Lathosterol + 2 Ferrocytochrome b5 + Oxygen + 2 H+ <=> 7-Dehydrocholesterol + 2 Ferricytochrome b5 + 2 H2O (R07215, EC 1.14.19.20). Catalysed by Delta7-sterol 5-desaturase: LSCM4_04781.
  Episterol => 5,7,24(28)-Ergostatrienol. Episterol + 2 Ferrocytochrome b5 + Oxygen + 2 H+ <=> 5,7,24(28)-Ergostatrienol + 2 Ferricytochrome b5 + 2 H2O (R07505). Catalysed by Delta7-sterol 5-desaturase: LSCM4_04781.
  Lanosterol => 4,4-Dimethyl-5alpha-cholesta-8,14,24-trien-3beta-ol. Lanosterol + 6 Reduced ferredoxin + 6 H+ + 3 Oxygen <=> 4,4-Dimethyl-5alpha-cholesta-8,14,24-trien-3beta-ol + Formate + 6 Oxidized ferredoxin + 4 H2O (R12323, EC 1.14.15.36). Catalysed by sterol 14alpha-demethylase: LSCM4_06050.

Name of this pathway: Steroid biosynthesis - Leishmania orientalis
KEGG pathway loi00100
Class: Metabolism > Lipid metabolism
